Chromatin organisation > nucleosome remodeling > INO80 chromatin remodeling complex > component IES2
Zoysia japonica ssp. nagirizaki, MapMan bin assignment (PLAZA 5.0)

Identifier: 12.4.3.5
Parent bin: Chromatin organisation > nucleosome remodeling > INO80 chromatin remodeling complex

Genes assigned to this bin (3):
- Zjn_sc00013.1.g08060.1.sm.mkhc
- Zjn_sc00014.1.g08180.1.sm.mkhc
- Zjn_sc00128.1.g00460.1.sm.mkhc
